Organism: Oryza sativa Japonica Group
Source: PlantRegMap
Method: promoter motif matches that lie in conserved elements or pass the FunTFBS conservation filter

Targets with a functional binding site (FunTFBS) (13):
LOC_Os01g04390, LOC_Os01g68930, LOC_Os02g06230, LOC_Os03g01442, LOC_Os03g46440, LOC_Os04g50750, LOC_Os05g18130, LOC_Os05g28080, LOC_Os05g29740, LOC_Os11g04790, LOC_Os11g08590, LOC_Os11g40400, LOC_Os12g33180

Targets with a motif in a conserved element (90):
LOC_Os01g46240, LOC_Os12g03920, LOC_Os05g10800, LOC_Os09g26620, LOC_Os04g35890, LOC_Os09g39220, LOC_Os04g46280, ChrUn.fgenesh.gene.26, LOC_Os02g43330, LOC_Os04g32240, LOC_Os10g39410, LOC_Os04g33060, LOC_Os04g46450, LOC_Os06g50900, LOC_Os07g23690, LOC_Os12g23330, LOC_Os02g31220, LOC_Os09g27230, LOC_Os01g21250, LOC_Os08g30050, LOC_Os07g02310, LOC_Os03g10440, LOC_Os01g72690, LOC_Os06g11860, LOC_Os10g37260,
LOC_Os03g26010, LOC_Os07g06070, LOC_Os01g08310, LOC_Os06g02600, LOC_Os08g02600, LOC_Os03g08260, LOC_Os04g45360, LOC_Os03g50100, LOC_Os03g08270, LOC_Os01g61320, LOC_Os05g26660, LOC_Os05g51570, LOC_Os02g46170, LOC_Os09g03690, LOC_Os01g04210, LOC_Os04g54380, LOC_Os02g50290, LOC_Os10g41360, LOC_Os05g46760, LOC_Os02g33660, LOC_Os02g41780, LOC_Os05g31910, LOC_Os03g49640, LOC_Os01g02190, LOC_Os03g51970,
LOC_Os12g41590, LOC_Os11g31770, LOC_Os11g12530, LOC_Os10g26730, LOC_Os05g34950, LOC_Os06g45110, LOC_Os08g35090, LOC_Os06g44860, LOC_Os07g06060, LOC_Os08g38580, LOC_Os02g15640, LOC_Os02g09160, LOC_Os07g46420, LOC_Os12g12934, LOC_Os04g40730, LOC_Os01g46990, LOC_Os11g37210, LOC_Os04g59020, LOC_Os02g34980, LOC_Os05g37660, LOC_Os01g03620, LOC_Os08g41650, LOC_Os07g10495, LOC_Os04g54390, LOC_Os03g14370,
LOC_Os05g36960, LOC_Os01g39136, LOC_Os02g43250, LOC_Os04g24550, LOC_Os03g15860, LOC_Os03g37770, LOC_Os06g10890, LOC_Os07g32800, LOC_Os09g20460, LOC_Os02g51950, LOC_Os10g35060, LOC_Os05g31140, LOC_Os08g03350, LOC_Os02g11770, LOC_Os02g56140

Regulon: LOC_Os08g44820 targets
Family: NAC
